Butanoate metabolism - Mycobacterium orygis
KEGG pathway mory00650
Organism: Mycobacterium orygis (Prokaryotes > Bacteria > Actinomycetota > Mycobacterium)
Derived from the reference map by orthology, which does not show that the pathway is active here.
Class: Metabolism > Carbohydrate metabolism

GABA (gamma-Aminobutyrate) shunt (module M00027, complete in this genome)
Step 1: L-Glutamate => 4-Aminobutanoate. L-Glutamate <=> 4-Aminobutanoate + CO2 (R00261, EC 4.1.1.15). Catalysed by glutamate decarboxylase: MO_003591.
Step 2: 4-Aminobutanoate <=> Succinate semialdehyde. 4-Aminobutanoate + 2-Oxoglutarate <=> Succinate semialdehyde + L-Glutamate (R01648, EC 2.6.1.19). Catalysed by 4-aminobutyrate aminotransferase / (S)-3-amino-2-methylpropionate transaminase / 5-aminovalerate transaminase: gabT (MO_002717).
Step 3: Succinate semialdehyde => Succinate. Succinate semialdehyde + NAD+ + H2O <=> Succinate + NADH + H+ (R00713, EC 1.2.1.16). Catalysed by succinate-semialdehyde dehydrogenase / glutarate-semialdehyde dehydrogenase: MO_000248, MO_001839. Alternatively: Succinate semialdehyde + NADP+ + H2O <=> Succinate + NADPH + H+ (R00714, EC 1.2.1.16, 1.2.1.79). Catalysed by succinate-semialdehyde dehydrogenase / glutarate-semialdehyde dehydrogenase: MO_000248, MO_001839.

Further reactions
Acetyl-CoA <=> Acetoacetyl-CoA. 2 Acetyl-CoA <=> CoA + Acetoacetyl-CoA (R00238, EC 2.3.1.9). Catalysed by acetyl-CoA C-acetyltransferase: MO_000258, MO_000919, MO_000975, MO_001154, MO_001422, MO_001964, MO_003679.
Acetoacetate <=> Acetoacetyl-CoA. Succinyl-CoA + Acetoacetate <=> Succinate + Acetoacetyl-CoA (R00410, EC 2.8.3.5). Catalysed by 3-oxoacid CoA-transferase subunit A: MO_002625; 3-oxoacid CoA-transferase subunit B: MO_002624.
Succinate <=> Fumarate. Quinone + Succinate <=> Hydroquinone + Fumarate (R02164, EC 1.3.5.1). Catalysed by succinate dehydrogenase flavoprotein subunit: MO_000263, sdhA (MO_003466); succinate dehydrogenase iron-sulfur subunit: MO_000262, MO_003467; succinate dehydrogenase cytochrome b subunit: sdhC (MO_003464); succinate dehydrogenase membrane anchor subunit: MO_003465; succinate dehydrogenase flavoprotein subunit: frdA (MO_001665); succinate dehydrogenase iron-sulfur subunit: sdhB (MO_001666); succinate dehydrogenase subunit C: MO_001667; succinate dehydrogenase subunit D: frdD (MO_001668).
Pyruvate => (S)-2-Acetolactate. (S)-2-Acetolactate + CO2 <=> 2 Pyruvate (R00226, EC 2.2.1.6). Catalysed by acetolactate synthase I/II/III large subunit: MO_003143, MO_003628, MO_003665; acetolactate synthase I/III small subunit: ilvN (MO_003142).
Pyruvate => Acetyl-CoA. 2 Reduced ferredoxin + Acetyl-CoA + CO2 + 2 H+ <=> 2 Oxidized ferredoxin + Pyruvate + CoA (R01196, EC 1.2.7.11). Catalysed by 2-oxoglutarate/2-oxoacid ferredoxin oxidoreductase subunit alpha: MO_002576; 2-oxoglutarate/2-oxoacid ferredoxin oxidoreductase subunit beta: MO_002575.
Butanal => Butanoyl-CoA. Butanal + CoA + NAD+ <=> Butanoyl-CoA + NADH + H+ (R01172, EC 1.2.1.10). Catalysed by acetaldehyde dehydrogenase: MO_003692.
Crotonoyl-CoA <=> (S)-3-Hydroxybutanoyl-CoA. (S)-3-Hydroxybutanoyl-CoA <=> Crotonoyl-CoA + H2O (R03026, EC 4.2.1.17). Catalysed by enoyl-CoA hydratase: MO_001150, MO_001580, MO_002609, MO_003184; 3-hydroxyacyl-CoA dehydrogenase / enoyl-CoA hydratase / 3-hydroxybutyryl-CoA epimerase: fadB (MO_000920).
(S)-3-Hydroxybutanoyl-CoA <=> Acetoacetyl-CoA. (S)-3-Hydroxybutanoyl-CoA + NAD+ <=> Acetoacetyl-CoA + NADH + H+ (R01975, EC 1.1.1.35). Catalysed by 3-hydroxyacyl-CoA dehydrogenase / enoyl-CoA hydratase / 3-hydroxybutyryl-CoA epimerase: fadB.
(S)-3-Hydroxybutanoyl-CoA <=> Acetoacetyl-CoA. (S)-3-Hydroxybutanoyl-CoA + NADP+ <=> Acetoacetyl-CoA + NADPH + H+ (R01976, EC 1.1.1.157). Catalysed by 3-hydroxybutyryl-CoA dehydrogenase: fadB2 (MO_000495), MO_001821.
(S)-3-Hydroxybutanoyl-CoA <=> (R)-3-Hydroxybutanoyl-CoA (R03276, EC 5.1.2.3). Catalysed by 3-hydroxyacyl-CoA dehydrogenase / enoyl-CoA hydratase / 3-hydroxybutyryl-CoA epimerase: fadB.

Compounds on the reference map, across all species
Pyruvate; Acetyl-CoA; L-Glutamate; 2-Oxoglutarate; Succinate; Succinyl-CoA; Fumarate; Methanol; Butanoyl-CoA; Acetoacetate; Acetone; Succinate semialdehyde; Butanoic acid; Acetoacetyl-CoA; 4-Aminobutanoate; (S)-3-Hydroxy-3-methylglutaryl-CoA; (R)-Malate; Diacetyl; (R)-Acetoin; Crotonoyl-CoA; 4-Hydroxybutanoic acid; (R)-3-Hydroxybutanoate; (S)-3-Hydroxybutanoyl-CoA; Maleic acid; Butanal; (S)-Acetoin; Propan-2-ol; Vinylacetyl-CoA; Glutaconyl-1-CoA; Butanoylphosphate; 2-Hydroxyglutarate; (R,R)-Butane-2,3-diol; (S,S)-Butane-2,3-diol; 2-Hydroxyglutaryl-CoA; (R)-3-Hydroxybutanoyl-CoA; (R)-3-((R)-3-Hydroxybutanoyloxy)butanoate; (S)-2-Acetolactate; 1-Butanol; Poly-beta-hydroxybutyrate; 3-Butynoate; 3-Butyn-1-al; 3-Butyn-1-ol; 4-Hydroxybutyryl-CoA; Methyl acetate; meso-2,3-Butanediol; Propane; Butane

Modules complete in this genome
GABA (gamma-Aminobutyrate) shunt (M00027)

Related pathways
Glycolysis / Gluconeogenesis; Citrate cycle (TCA cycle); Alanine, aspartate and glutamate metabolism; Arginine and proline metabolism; Pyruvate metabolism; Vitamin B6 metabolism
